Folate transport and metabolism - Rubrobacter radiotolerans
KEGG pathway rrd04981
Organism: Rubrobacter radiotolerans (Prokaryotes > Bacteria > Actinomycetota > Rubrobacter)
The steps and any description are KEGG's general ones. This genome's genes are matched to them by orthology.
Class: Organismal Systems > Digestive system

## Genes
RradSPS_2550: 5-formyltetrahydrofolate cyclo-ligase [K01934; EC 6.3.3.2]
RradSPS_1590: Glycine/serine hydroxymethyltransferase [K00600; EC 2.1.2.1]
RradSPS_0729: metH: methionine synthase [K00548; EC 2.1.1.13]
